Selenocompound metabolism in Burkholderia sp. (strain CCGE1003)
Subsystem of Path2Models BMID000000141562, a genome-scale metabolic model of Burkholderia sp. (strain CCGE1003). It holds 9 reactions and 16 genes.
The model assigns no subsystems; reactions are grouped by the KEGG pathway of their KEGG reaction, so a group may be only a fragment of its pathway. Arrows are two-way because the pipeline did not curate directions.

- 2 H(+) + 3 H2O + 3 NADP(+) + hydrogen selenide <=> 5 H(+) + selenous acid + 3 NADPH in the intracellular. Hydrogen selenide:NADP+ oxidoreductase (EC 1.8.1.2, 1.8.1.9), encoded by BC1003_0895 or BC1003_1839 or BC1003_3566 or BC1003_4683 or BC1003_5327.
- H(+) + selenous acid + 4 glutathione <=> glutathione disulfide(2-) + 3 H2O + selenodiglutathione(2-) in the intracellular. R09367, no gene assigned.
- H2O + ATP + hydrogen selenide <=> H(+) + selenophosphate + AMP + phosphate in the intracellular. ATP:selenide, water phosphotransferase (EC 2.7.9.3), encoded by BC1003_4379 or MetaCyc_GBXV_4448_MONOMER.
- H(+) + phosphate + L-selenocysteinyl-tRNA(Sec) <=> selenophosphate + L-seryl-tRNA(Sec) in the intracellular. selenophosphate:L-seryl-tRNASec selenium transferase (EC 2.9.1.1), no gene assigned.
- 2 H(+) + selenic acid + ATP <=> 2 H(+) + diphosphate(3-) + adenosine 5'-phosphoselenate in the intracellular. ATP:selenate adenylyltransferase (EC 2.7.7.4), encoded by BC1003_0840 or BC1003_0841 or MetaCyc_GBXV_845_MONOMER or MetaCyc_GBXV_846_MONOMER.
- diphosphate(3-) + AMP + Sem-tRNA(Met) <=> L-selenomethionine + ATP + tRNA(Met) in the intracellular. Selenomethionine:tRNAMet ligase (AMP-forming) (EC 6.1.1.10), encoded by BC1003_0876.
- 5 H(+) + L-selenomethionine + tetrahydropteroyltri-L-glutamate(4-) <=> 5 H(+) + selenohomocysteine + 5-methyltetrahydropteroyltri-L-glutamate(4-) in the intracellular. 5-methyltetrahydropteroyltri-L-glutamate:L-selenohomocysteine Se-methyltransferase (EC 2.1.1.13, 2.1.1.14), encoded by BC1003_0215 or BC1003_0216.
- 2 H(+) + NH4(+) + pyruvate + selenohomocysteine <=> 2 H(+) + L-selenocystathionine + H2O in the intracellular. Selenocystathionine L-homocysteine-lyase (deaminating) (EC 4.4.1.8), encoded by BC1003_1564 or MetaCyc_GBXV_1586_MONOMER.
- 2 H2O + 2 NADP(+) + methylselenol <=> 2 H(+) + Methylselenic acid + 2 NADPH in the intracellular. methaneselenol:NADP+ oxidoreductase (EC 1.8.1.9), encoded by BC1003_0895 or BC1003_1839 or BC1003_3566 or BC1003_4683 or BC1003_5327.